Glutathione biosynthesis in Strongyloides papillosus

Class: Sulfur metabolism. Proteins placed by automatic annotation (unreviewed entries).

Sub-pathway: glutathione from L-cysteine and L-glutamate
Step 1 of 2: glutamate--cysteine ligase (EC 6.3.2.2). Genes: A0A0N5B435
  L-cysteine + L-glutamate + ATP = gamma-L-glutamyl-L-cysteine + ADP + phosphate + H(+) [RHEA:13285]
Step 2 of 2: glutathione synthase (EC 6.3.2.3). Genes: A0A0N5BGD8, A0A0N5C7D5
  gamma-L-glutamyl-L-cysteine + glycine + ATP = glutathione + ADP + phosphate + H(+) [RHEA:13557]

Not placed at a step:
Other members. Genes: A0A0N5BC39
